D-alanine biosynthesis in Hespellia stercorisuis DSM 15480

Class: Amino-acid biosynthesis. Proteins placed by automatic annotation (unreviewed entries).

Sub-pathway: D-alanine from L-alanine
Step 1 of 1: alanine racemase (EC 5.1.1.1). Genes: SAMN02745243_01779 (A0A1M6NBZ1)
  L-alanine = D-alanine [RHEA:20249]
